XMP biosynthesis via de novo pathway in Tenacibaculum maritimum NCIMB 2154

Class: Purine metabolism. Proteins placed by automatic annotation (unreviewed entries).

Sub-pathway: XMP from IMP
Step 1 of 1: IMP dehydrogenase (EC 1.1.1.205). Genes: guaB (MARIT_1658, A0A2H1E9J5)
  IMP + NAD(+) + H2O = XMP + NADH + H(+) [RHEA:11708]
